Inositol phosphate metabolism in Culex quinquefasciatus
Subsystem of Path2Models BMID000000141277, a genome-scale metabolic model of Culex quinquefasciatus. It holds 27 reactions and 34 genes.
The model assigns no subsystems; reactions are grouped by the KEGG pathway of their KEGG reaction, so a group may be only a fragment of its pathway. Arrows are two-way because the pipeline did not curate directions.

1. D-glyceraldehyde-3-phosphate aldose-ketose-isomerase, EC 5.3.1.1
   glycerone phosphate <-> D-glyceraldehyde 3-phosphate  (intracellular)
   Genes: CpipJ_CPIJ002354

2. myo-Inositol:oxygen oxidoreductase, EC 1.13.99.1
   H(+) + H2O + D-glucopyranuronate <-> myo-inositol + dioxygen  (intracellular)
   Genes: CpipJ_CPIJ017178

3. 1D-myo-Inositol 4-phosphate phosphohydrolase, EC 3.1.3.25
   H2O + 1D-myo-inositol 4-phosphate(2-) <-> myo-inositol + phosphate  (intracellular)
   Genes: CpipJ_CPIJ003326 or CpipJ_CPIJ016640 or CpipJ_CPIJ019900

4. 1D-myo-Inositol 3-phosphate phosphohydrolase, EC 3.1.3.25
   H2O + 1D-myo-inositol 3-phosphate(2-) <-> myo-inositol + phosphate  (intracellular)
   Genes: CpipJ_CPIJ003326 or CpipJ_CPIJ016640 or CpipJ_CPIJ019900

5. 1D-myo-Inositol 1-phosphate phosphohydrolase, EC 3.1.3.25
   H2O + 1D-myo-inositol 1-phosphate(2-) <-> myo-inositol + phosphate  (intracellular)
   Genes: CpipJ_CPIJ003326 or CpipJ_CPIJ016640 or CpipJ_CPIJ019900

6. CDP-diacylglycerol:myo-inositol 3-phosphatidyltransferase, EC 2.7.8.11
   H(+) + CMP + a 1-phosphatidyl-1D-myo-inositol <-> myo-inositol + a CDP-diacylglycerol  (intracellular)
   Genes: CpipJ_CPIJ003544

7. D-myo-Inositol 1,3,4,5-tetrakisphosphate 3-phosphohydrolase, EC 3.1.3.62
   H2O + 1D-myo-inositol 1,3,4,5-tetrakisphosphate(8-) <-> 1D-myo-inositol 1,4,5-trisphosphate + phosphate  (intracellular)
   Genes: CpipJ_CPIJ002955

8. ATP:1D-myo-inositol-1,4,5-trisphosphate 6-phosphotransferase, EC 2.7.1.151
   H(+) + 1D-myo-inositol 1,4,5,6-tetrakisphosphate(8-) + ADP <-> 1D-myo-inositol 1,4,5-trisphosphate + ATP  (intracellular)
   Genes: CpipJ_CPIJ016779

9. ATP:1D-myo-inositol-1,4,5-trisphosphate 3-phosphotransferase, EC 2.7.1.127
   H(+) + 1D-myo-inositol 1,3,4,5-tetrakisphosphate(8-) + ADP <-> 1D-myo-inositol 1,4,5-trisphosphate + ATP  (intracellular)
   Genes: CpipJ_CPIJ001991 or CpipJ_CPIJ012003

10. D-myo-Inositol-1,4,5-trisphosphate 5-phosphohydrolase, EC 3.1.3.56
   H2O + 1D-myo-inositol 1,4,5-trisphosphate <-> 1D-myo-inositol 1,4-bisphosphate(4-) + phosphate  (intracellular)
   Genes: CpipJ_CPIJ006698 or CpipJ_CPIJ008163

11. D-myo-Inositol-1,4-bisphosphate 1-phosphohydrolase, EC 3.1.3.57
   1D-myo-inositol 1,4-bisphosphate(4-) + H2O <-> 1D-myo-inositol 4-phosphate(2-) + phosphate  (intracellular)
   Genes: CpipJ_CPIJ015548

12. 1-Phosphatidyl-1D-myo-inositol-4,5-bisphosphate inositoltrisphosphohydrolase, EC 3.1.4.11
   H2O + 1-phosphatidyl-1D-myo-inositol 3,4-bisphosphate <-> H(+) + 1D-myo-inositol 1,4,5-trisphosphate + 1,2-diacyl-sn-glycerol  (intracellular)
   Genes: CpipJ_CPIJ000778 or CpipJ_CPIJ008193 or CpipJ_CPIJ008403 or CpipJ_CPIJ018676

13. D-myo-Inositol 1,3,4,5-tetrakisphosphate 5-phosphohydrolase, EC 3.1.3.56
   H2O + 1D-myo-inositol 1,3,4,5-tetrakisphosphate(8-) <-> 1D-myo-inositol 1,3,4-trisphosphate(6-) + phosphate  (intracellular)
   Genes: CpipJ_CPIJ006698 or CpipJ_CPIJ008163

14. D-myo-Inositol 1,3,4-trisphosphate 1-phosphohydrolase, EC 3.1.3.57
   H2O + 1D-myo-inositol 1,3,4-trisphosphate(6-) <-> D-myo-inositol (3,4)-bisphosphate + phosphate  (intracellular)
   Genes: CpipJ_CPIJ015548

15. D-myo-Inositol-3,4-bisphosphate 4-phosphohydrolase, EC 3.1.3.66
   H2O + D-myo-inositol (3,4)-bisphosphate <-> 1D-myo-inositol 3-phosphate(2-) + phosphate  (intracellular)
   Genes: CpipJ_CPIJ018996

16. 1D-myo-inositol-3-phosphate lyase (isomerizing), EC 5.5.1.4
   beta-D-glucose 6-phosphate(2-) <-> 1D-myo-inositol 3-phosphate(2-)  (intracellular)
   Genes: CpipJ_CPIJ006472

17. ATP:1D-myo-inositol 1,3,4,5,6-pentakisphosphate 2-phosphotransferase, EC 2.7.1.158
   H(+) + 1D-myo-inositol hexakisphosphate + ADP <-> ATP + myo-inositol 1,3,4,5,6-pentakisphosphate(10-)  (intracellular)
   Genes: CpipJ_CPIJ001957

18. ATP:1D-myo-inositol-1,4,5-trisphosphate 6-phosphotransferase, EC 2.7.1.134, 2.7.1.151
   H(+) + ADP + myo-inositol 1,3,4,5,6-pentakisphosphate(10-) <-> 1D-myo-inositol 1,4,5,6-tetrakisphosphate(8-) + ATP  (intracellular)
   Genes: CpipJ_CPIJ016779

19. ATP:1-phosphatidyl-1D-myo-inositol-4,5-bisphosphate 3-phosphotransferase, EC 2.7.1.153
   H(+) + ADP + 1-phosphatidyl-1D-myo-inositol 3,4,5-trisphosphate <-> 1-phosphatidyl-1D-myo-inositol 3,4-bisphosphate + ATP  (intracellular)
   Genes: CpipJ_CPIJ005543 or CpipJ_CPIJ011236 or CpipJ_CPIJ018151

20. Phosphatidyl-myo-inositol-4,5-bisphosphate 4-phosphohydrolase, EC 3.1.3.36, 3.1.3.64
   H2O + 1-phosphatidyl-1D-myo-inositol 3,4-bisphosphate <-> 1-phosphatidyl-1D-myo-inositol 4-phosphate + phosphate  (intracellular)
   Genes: CpipJ_CPIJ002194 or CpipJ_CPIJ002259 or CpipJ_CPIJ010212 or CpipJ_CPIJ006826

21. ATP:1-Phosphatidyl-1D-myo-inositol 4-phosphotransferase, EC 2.7.1.67
   H(+) + 1-phosphatidyl-1D-myo-inositol 4-phosphate + ADP <-> ATP + a 1-phosphatidyl-1D-myo-inositol  (intracellular)
   Genes: CpipJ_CPIJ000714 or CpipJ_CPIJ008596 or CpipJ_CPIJ016190 or CpipJ_CPIJ019027

22. ATP:1-phosphatidyl-1D-myo-inositol 3-phosphotransferase, EC 2.7.1.137
   H(+) + 1-phosphatidyl-1D-myo-inositol 5-phosphate(3-) + ADP <-> ATP + a 1-phosphatidyl-1D-myo-inositol  (intracellular)
   Genes: CpipJ_CPIJ002386 or CpipJ_CPIJ011236 or CpipJ_CPIJ018151

23. 1-Phosphatidyl-1D-myo-inositol 3-phosphate 3-phosphohydrolase, EC 3.1.3.-, 3.1.3.64
   H2O + 1-phosphatidyl-1D-myo-inositol 5-phosphate(3-) <-> a 1-phosphatidyl-1D-myo-inositol + phosphate  (intracellular)
   Genes: CpipJ_CPIJ002386

24. ATP:1-phosphatidyl-1D-myo-inositol-4-phosphate 5-phosphotransferase, EC 2.7.1.154, 2.7.1.68
   H(+) + 1-phosphatidyl-1D-myo-inositol 3,4-bisphosphate + ADP <-> 1-phosphatidyl-1D-myo-inositol 4-phosphate + ATP  (intracellular)
   Genes: CpipJ_CPIJ006826 or CpipJ_CPIJ003365 or CpipJ_CPIJ002194 or CpipJ_CPIJ002259 or CpipJ_CPIJ010212 or CpipJ_CPIJ011236 or CpipJ_CPIJ018151

25. 1-phosphatidyl-1D-myo-inositol-3,4-bisphosphate 4-phosphohydrolase, EC 3.1.3.66, 3.1.3.78
   H2O + 1-phosphatidyl-1D-myo-inositol 3,4-bisphosphate <-> 1-phosphatidyl-1D-myo-inositol 5-phosphate(3-) + phosphate  (intracellular)
   Genes: CpipJ_CPIJ018996

26. 3-Oxopropanoate:NAD+ oxidoreductase (decarboxylating, CoA-acetylating), EC 1.2.1.-, 1.2.1.18, 1.2.1.27
   CoA + 3-oxopropanoate + NAD(+) <-> NADH(2-) + CO(2) + acetyl-CoA(4-)  (intracellular)
   Genes: CpipJ_CPIJ009984

27. 3-Oxopropanoate:NADP+ oxidoreductase (decarboxylating, CoA-acetylating), EC 1.2.1.-, 1.2.1.18
   CO(2) + acetyl-CoA(4-) + NADPH <-> CoA + 3-oxopropanoate + NADP(+)  (intracellular)
   Genes: CpipJ_CPIJ009984

Genes: CpipJ_CPIJ002354, CpipJ_CPIJ017178, CpipJ_CPIJ009984, CpipJ_CPIJ002194, CpipJ_CPIJ002259, CpipJ_CPIJ010212, CpipJ_CPIJ006826, CpipJ_CPIJ016779, CpipJ_CPIJ002955, CpipJ_CPIJ006698, CpipJ_CPIJ008163, CpipJ_CPIJ001991, CpipJ_CPIJ012003, CpipJ_CPIJ015548, CpipJ_CPIJ018996, CpipJ_CPIJ006472, CpipJ_CPIJ003326, CpipJ_CPIJ016640, CpipJ_CPIJ019900, CpipJ_CPIJ000714, CpipJ_CPIJ008596, CpipJ_CPIJ016190, CpipJ_CPIJ019027, CpipJ_CPIJ003365, CpipJ_CPIJ011236, CpipJ_CPIJ018151, CpipJ_CPIJ002386, CpipJ_CPIJ000778, CpipJ_CPIJ008193, CpipJ_CPIJ008403, CpipJ_CPIJ018676, CpipJ_CPIJ001957, CpipJ_CPIJ005543, CpipJ_CPIJ003544